# Propanoate metabolism - Actinoplanes friuliensis
KEGG pathway afs00640
Organism: Actinoplanes friuliensis (Prokaryotes > Bacteria > Actinomycetota > Actinoplanes)
Genes are placed on KEGG's reference pathway by orthology. The organism may not use every step.
Class: Metabolism > Carbohydrate metabolism

Reactions:
  Propanoyl-CoA <=> Propenoyl-CoA. Propanoyl-CoA + Oxygen <=> Propenoyl-CoA + Hydrogen peroxide (R12356, EC 1.3.3.6). Catalysed by acyl-CoA oxidase: AFR_23290.
  Propenoyl-CoA <=> 3-Hydroxypropionyl-CoA. 3-Hydroxypropionyl-CoA <=> Propenoyl-CoA + H2O (R03045, EC 4.2.1.17). Catalysed by enoyl-CoA hydratase: AFR_37065.
  3-Oxopropanoate => Acetyl-CoA. 3-Oxopropanoate + CoA + NAD+ <=> Acetyl-CoA + CO2 + NADH + H+ (R00705, EC 1.2.1.18, 1.2.1.27). Catalysed by malonate-semialdehyde dehydrogenase (acetylating) / methylmalonate-semialdehyde dehydrogenase: AFR_27560, AFR_20705.
  3-Oxopropanoate => Acetyl-CoA. 3-Oxopropanoate + CoA + NADP+ <=> Acetyl-CoA + CO2 + NADPH + H+ (R00706, EC 1.2.1.18). Catalysed by malonate-semialdehyde dehydrogenase (acetylating) / methylmalonate-semialdehyde dehydrogenase: AFR_27560, AFR_20705.
  Propanoyl-CoA => (S)-Methylmalonyl-CoA. ATP + Propanoyl-CoA + HCO3- <=> ADP + Orthophosphate + (S)-Methylmalonyl-CoA (R01859, EC 6.4.1.3). Catalysed by acetyl-CoA/propionyl-CoA/long-chain acyl-CoA carboxylase, biotin carboxylase, biotin carboxyl carrier protein: AFR_39385; propionyl-CoA/long-chain acyl-CoA carboxylase carboxyl transferase subunit: AFR_39325.
  (S)-Methylmalonyl-CoA <=> (R)-Methylmalonyl-CoA. (R)-Methylmalonyl-CoA <=> (S)-Methylmalonyl-CoA (R02765, EC 5.1.99.1). Catalysed by methylmalonyl-CoA/ethylmalonyl-CoA epimerase: AFR_37215.
  (R)-Methylmalonyl-CoA <=> Succinyl-CoA (R00833, EC 5.4.99.2). Catalysed by methylmalonyl-CoA mutase, N-terminal domain: AFR_39460.
  (2S,3R)-3-Hydroxybutane-1,2,3-tricarboxylate <=> Succinate. (2S,3R)-3-Hydroxybutane-1,2,3-tricarboxylate <=> Pyruvate + Succinate (R00409, EC 4.1.3.30). Catalysed by methylisocitrate lyase: AFR_23410.
  Propanoyl-CoA <=> Propionyladenylate. Propionyladenylate + CoA <=> AMP + Propanoyl-CoA (R00926, EC 6.2.1.1, 6.2.1.17). Catalysed by acetyl-CoA synthetase: AFR_01815, AFR_34690; propionyl-CoA synthetase: AFR_27725.
  Propionyladenylate <=> Propanoate. ATP + Propanoate <=> Diphosphate + Propionyladenylate (R01354, EC 6.2.1.1, 6.2.1.17). Catalysed by acetyl-CoA synthetase: AFR_01815, AFR_34690; propionyl-CoA synthetase: AFR_27725.
  Propanoyl phosphate <=> Propanoyl-CoA. Propanoyl-CoA + Orthophosphate <=> Propanoyl phosphate + CoA (R00921, EC 2.3.1.8). Catalysed by phosphate acetyltransferase: AFR_37995.
  Thiamin diphosphate + 2-Oxobutanoate => 2-(alpha-Hydroxypropyl)thiamine diphosphate. 2-Oxobutanoate + Thiamin diphosphate <=> 2-(alpha-Hydroxypropyl)thiamine diphosphate + CO2 (R10996, EC 1.2.4.4). Catalysed by 2-oxoisovalerate dehydrogenase E1 component subunit alpha: AFR_00490, AFR_16920; 2-oxoisovalerate dehydrogenase E1 component subunit beta: AFR_16925, AFR_00485; 2-oxoisovalerate dehydrogenase E1 component: AFR_08790.
  2-(alpha-Hydroxypropyl)thiamine diphosphate + Enzyme N6-(lipoyl)lysine <=> Enzyme N6-(S-propyldihydrolipoyl)lysine + Thiamin diphosphate (R10997, EC 1.2.4.4). Catalysed by 2-oxoisovalerate dehydrogenase E1 component subunit alpha: AFR_00490, AFR_16920; 2-oxoisovalerate dehydrogenase E1 component subunit beta: AFR_16925, AFR_00485; 2-oxoisovalerate dehydrogenase E1 component: AFR_08790.
  Enzyme N6-(S-propyldihydrolipoyl)lysine => Enzyme N6-(dihydrolipoyl)lysine + Propanoyl-CoA. Propanoyl-CoA + Enzyme N6-(dihydrolipoyl)lysine <=> CoA + Enzyme N6-(S-propyldihydrolipoyl)lysine (R10998, EC 2.3.1.168). Catalysed by 2-oxoisovalerate dehydrogenase E2 component (dihydrolipoyl transacylase): AFR_16930, AFR_00480.
  Enzyme N6-(dihydrolipoyl)lysine => Enzyme N6-(lipoyl)lysine. Enzyme N6-(dihydrolipoyl)lysine + NAD+ <=> Enzyme N6-(lipoyl)lysine + NADH + H+ (R07618, EC 1.8.1.4). Catalysed by dihydrolipoyl dehydrogenase: AFR_09260, AFR_25210.
  Propanoate <=> Propanoyl phosphate. ATP + Propanoate <=> ADP + Propanoyl phosphate (R01353, EC 2.7.2.1). Catalysed by acetate kinase: AFR_38000.
  beta-Alanine <=> 3-Oxopropanoate. beta-Alanine + 2-Oxoglutarate <=> 3-Oxopropanoate + L-Glutamate (R00908, EC 2.6.1.19). Catalysed by 4-aminobutyrate aminotransferase: AFR_27540; 4-aminobutyrate aminotransferase / (S)-3-amino-2-methylpropionate transaminase / 5-aminovalerate transaminase: AFR_27785.
  Acetyl-CoA => Malonyl-CoA. ATP + Acetyl-CoA + HCO3- <=> ADP + Orthophosphate + Malonyl-CoA (R00742, EC 6.4.1.2). Catalysed by acetyl-CoA carboxylase, biotin carboxylase subunit: AFR_00170; acetyl-CoA carboxylase biotin carboxyl carrier protein: AFR_38110; acetyl-CoA/propionyl-CoA/long-chain acyl-CoA carboxylase, biotin carboxylase, biotin carboxyl carrier protein: AFR_39385.
  (S)-Methylmalonate semialdehyde => Propanoyl-CoA. (S)-Methylmalonate semialdehyde + CoA + NAD+ <=> Propanoyl-CoA + CO2 + NADH + H+ (R00935, EC 1.2.1.27). Catalysed by malonate-semialdehyde dehydrogenase (acetylating) / methylmalonate-semialdehyde dehydrogenase: AFR_27560, AFR_20705.
  Succinate <=> Succinyl-CoA. ATP + Succinate + CoA <=> ADP + Orthophosphate + Succinyl-CoA (R00405, EC 6.2.1.5). Catalysed by succinyl-CoA synthetase alpha subunit: AFR_05095; succinyl-CoA synthetase beta subunit: sucC (AFR_05090).
